Fructose and mannose metabolism - Vespa velutina (Asian hornet)
KEGG pathway vve00051
Organism: Vespa velutina (Asian hornet) (Eukaryotes > Animals > Insects > Hymenoptera)
Derived from the reference map by orthology, which does not show that the pathway is active here.
Class: Metabolism > Carbohydrate metabolism

GDP-Man biosynthesis, Man => GDP-Man (module M01015, complete in this genome):
1. D-Mannose => D-Mannose 6-phosphate. ATP + D-Mannose <=> ADP + D-Mannose 6-phosphate (R01326, EC 2.7.1.1). Catalysed by hexokinase: 124952251, Hex-A (124946497).
2. D-Mannose 6-phosphate <=> D-Mannose 1-phosphate (R01818, EC 5.4.2.8). Catalysed by phosphomannomutase: Pmm2 (124954906).
3. D-Mannose 1-phosphate => GDP-mannose. GTP + D-Mannose 1-phosphate <=> Diphosphate + GDP-mannose (R00885, EC 2.7.7.13). Catalysed by mannose-1-phosphate guanylyltransferase: Gmppb (124952152), Gmppa (124947138).

GDP-L-Fuc biosynthesis, GDP-Man => GDP-L-Fuc (module M01016, complete in this genome):
1. GDP-mannose => GDP-4-dehydro-6-deoxy-D-mannose. GDP-mannose <=> GDP-4-dehydro-6-deoxy-D-mannose + H2O (R00888, EC 4.2.1.47). Catalysed by GDPmannose 4,6-dehydratase: Gmd (124956304).
2. GDP-4-dehydro-6-deoxy-D-mannose => GDP-L-fucose. GDP-L-fucose + NADP+ <=> GDP-4-dehydro-6-deoxy-D-mannose + NADPH + H+ (R05692, EC 1.1.1.271). Catalysed by GDP-L-fucose synthase: Gmer (124954816).

Further reactions:
D-Fructose 6-phosphate <=> D-Mannose 6-phosphate. D-Mannose 6-phosphate <=> D-Fructose 6-phosphate (R00772, EC 5.3.1.8). Catalysed by mannose-6-phosphate isomerase: Mpi (124946715).
D-Fructose => D-Fructose 6-phosphate. ATP + D-Fructose <=> ADP + D-Fructose 6-phosphate (R00760, EC 2.7.1.1). Catalysed by hexokinase: 124952251, Hex-A.
D-Fructose 6-phosphate => D-Fructose 1,6-bisphosphate. ATP + D-Fructose 6-phosphate <=> ADP + D-Fructose 1,6-bisphosphate (R00756, EC 2.7.1.11). Catalysed by 6-phosphofructokinase 1: Pfk (124951394).
D-Fructose 1,6-bisphosphate => D-Fructose 6-phosphate. D-Fructose 1,6-bisphosphate + H2O <=> D-Fructose 6-phosphate + Orthophosphate (R00762, EC 3.1.3.11). Catalysed by fructose-1,6-bisphosphatase I: fbp (124947375).
D-Fructose 1,6-bisphosphate <=> D-Glyceraldehyde 3-phosphate. D-Fructose 1,6-bisphosphate <=> Glycerone phosphate + D-Glyceraldehyde 3-phosphate (R01068, EC 4.1.2.13). Catalysed by fructose-bisphosphate aldolase, class I: 124950613, Ald1 (124950626).
D-Glyceraldehyde 3-phosphate <=> Glycerone phosphate (R01015, EC 5.3.1.1). Catalysed by triosephosphate isomerase (TIM): Tpi (124953848).
beta-D-Fructose 2,6-bisphosphate => D-Fructose 6-phosphate. beta-D-Fructose 2,6-bisphosphate + H2O <=> D-Fructose 6-phosphate + Orthophosphate (R00763, EC 3.1.3.46). Catalysed by 6-phosphofructo-2-kinase / fructose-2,6-biphosphatase 2: Pfrx (124946815).
D-Fructose => D-Fructose 1-phosphate. ATP + D-Fructose <=> ADP + D-Fructose 1-phosphate (R00866, EC 2.7.1.3). Catalysed by ketohexokinase: 124949328.
D-Fructose 1-phosphate <=> Glycerone phosphate + D-Glyceraldehyde (R02568, EC 4.1.2.13). Catalysed by fructose-bisphosphate aldolase, class I: 124950613, Ald1.
D-Glyceraldehyde => D-Glyceraldehyde 3-phosphate. ATP + D-Glyceraldehyde <=> ADP + D-Glyceraldehyde 3-phosphate (R01059, EC 2.7.1.28). Catalysed by triose/dihydroxyacetone kinase / FAD-AMP lyase (cyclizing): 124952637.
D-Sorbitol <=> D-Fructose. D-Sorbitol + NAD+ <=> D-Fructose + NADH + H+ (R00875, EC 1.1.1.14). Catalysed by L-iditol 2-dehydrogenase: 124947749.
D-Sorbitol <=> alpha-D-Glucose. D-Sorbitol + NADP+ <=> alpha-D-Glucose + NADPH + H+ (R01787, EC 1.1.1.21). Catalysed by aldehyde reductase: 124955339, 124955554.

Modules complete in this genome:
GDP-L-Fuc biosynthesis, GDP-Man => GDP-L-Fuc (M01016)
GDP-Man biosynthesis, Man => GDP-Man (M01015)
GDP-Man biosynthesis, Fru-6P => GDP-Man (M01000)
